One subsystem of Chlorella Ohadii GEM (fayazsoleymani/c_ohadii_GEM), a genome-scale metabolic model of Chlorella ohadii: 3 reactions and 1 gene.

reaction | equation | compartment | EC | gene rule | PMID
1-acyl-sn-glycerol-3-phosphate acyltransferase | Palmitoyl-ACPs + 1-palmitoyl-sn-glycerol 3-phosphate => [GP1001] PA(16:0/16:0), prokaryotic + Acyl-carrier protein | chloroplast | - | KAI7838407.1 | -
1-acyl-sn-glycerol-3-phosphate acyltransferase | [GP1005] LPA(18:1(9Z)/0:0), prokaryotic + Palmitoyl-ACPs => [GP1001] PA(18:1(9Z)/16:0), prokaryotic + Acyl-carrier protein | chloroplast | - | KAI7838407.1 | -
1-acyl-sn-glycerol-3-phosphate acyltransferase | [GP1005] LPA(18:0/0:0), prokaryotic + Palmitoyl-ACPs => [GP1001] PA(16:0/18:0), prokaryotic + Acyl-carrier protein | chloroplast | - | KAI7838407.1 | -

Subsystem: phosphatidic acid synthesis, chloroplast